A KEGG organism pathway
Organism: Fluviicola taffensis (Prokaryotes > Bacteria > Bacteroidota > Fluviicola)
Genes are placed on KEGG's reference pathway by orthology. The organism may not use every step.

## Reaction sequence 1 (genes listed for only part of it)
1) Sulfur-carrier protein => Adenylyl-[sulfur-carrier protein]. Reaction R07459. No gene is listed for this step.
2) Adenylyl-[sulfur-carrier protein] => Thiocarboxy-[sulfur-carrier protein]. Reaction R07461. No gene is listed for this step.
3) New starting compound: L-Tyrosine => Iminoglycine. L-Tyrosine + S-Adenosyl-L-methionine + Reduced acceptor <=> Iminoglycine + 4-Cresol + 5'-Deoxyadenosine + L-Methionine + Acceptor (R10246, EC 4.1.99.19). Catalysed by 2-iminoacetate synthase: Fluta_2808.
4) 1-Deoxy-D-xylulose 5-phosphate + Iminoglycine + Thiocarboxy-[sulfur-carrier protein] => 2-[(2R,5Z)-2-Carboxy-4-methylthiazol-5(2H)-ylidene]ethyl phosphate. 1-Deoxy-D-xylulose 5-phosphate + Iminoglycine + Thiocarboxy-[sulfur-carrier protein] <=> 2-[(2R,5Z)-2-Carboxy-4-methylthiazol-5(2H)-ylidene]ethyl phosphate + Sulfur-carrier protein + 2 H2O (R10247, EC 2.8.1.10). Catalysed by thiazole synthase: Fluta_2807.
5) 2-[(2R,5Z)-2-Carboxy-4-methylthiazol-5(2H)-ylidene]ethyl phosphate => 2-(2-Carboxy-4-methylthiazol-5-yl)ethyl phosphate. Reaction R09977. No gene is listed for this step.
6) New starting compound: Aminoimidazole ribotide => 4-Amino-2-methyl-5-(phosphooxymethyl)pyrimidine. Aminoimidazole ribotide + S-Adenosyl-L-methionine <=> 4-Amino-2-methyl-5-(phosphooxymethyl)pyrimidine + 5'-Deoxyadenosine + L-Methionine + Formate + CO (R03472, EC 4.1.99.17). Catalysed by phosphomethylpyrimidine synthase: Fluta_2803.
7) 4-Amino-2-methyl-5-(phosphooxymethyl)pyrimidine => 4-Amino-5-hydroxymethyl-2-methylpyrimidine diphosphate. ATP + 4-Amino-2-methyl-5-(phosphooxymethyl)pyrimidine <=> ADP + 4-Amino-5-hydroxymethyl-2-methylpyrimidine diphosphate (R04509, EC 2.7.4.7). Catalysed by hydroxymethylpyrimidine/phosphomethylpyrimidine kinase: Fluta_2805.
8) 4-Amino-5-hydroxymethyl-2-methylpyrimidine diphosphate + 2-(2-Carboxy-4-methylthiazol-5-yl)ethyl phosphate => Thiamin monophosphate. 4-Amino-5-hydroxymethyl-2-methylpyrimidine diphosphate + 2-(2-Carboxy-4-methylthiazol-5-yl)ethyl phosphate <=> Thiamin monophosphate + Diphosphate + CO2 (R10712, EC 2.5.1.3). Catalysed by thiamine-phosphate pyrophosphorylase: Fluta_2804, Fluta_2806.
9) Thiamin monophosphate => Thiamin diphosphate. ATP + Thiamin monophosphate <=> ADP + Thiamin diphosphate (R00617, EC 2.7.4.16). Catalysed by thiamine-monophosphate kinase: Fluta_1079.

## Reaction sequence 2 (genes listed for only part of it)
1) 5-(2-Hydroxyethyl)-4-methylthiazole => 4-Methyl-5-(2-phosphooxyethyl)thiazole. Reaction R04448. No gene is listed for this step.
2) New starting compound: 4-Amino-5-hydroxymethyl-2-methylpyrimidine => 4-Amino-2-methyl-5-(phosphooxymethyl)pyrimidine. ATP + 4-Amino-5-hydroxymethyl-2-methylpyrimidine <=> ADP + 4-Amino-2-methyl-5-(phosphooxymethyl)pyrimidine (R03471, EC 2.7.1.49). Catalysed by hydroxymethylpyrimidine/phosphomethylpyrimidine kinase: Fluta_2805.
3) 4-Amino-2-methyl-5-(phosphooxymethyl)pyrimidine => 4-Amino-5-hydroxymethyl-2-methylpyrimidine diphosphate. Reaction R04509 (Fluta_2805), as in step 7 of reaction sequence 1.
4) 4-Amino-5-hydroxymethyl-2-methylpyrimidine diphosphate + 4-Methyl-5-(2-phosphooxyethyl)thiazole => Thiamin monophosphate. 4-Amino-5-hydroxymethyl-2-methylpyrimidine diphosphate + 4-Methyl-5-(2-phosphooxyethyl)thiazole <=> Diphosphate + Thiamin monophosphate (R03223, EC 2.5.1.3). Catalysed by thiamine-phosphate pyrophosphorylase: Fluta_2804, Fluta_2806.

## Further reactions
- Thiamin monophosphate => Thiamine. Thiamin monophosphate + H2O <=> Thiamine + Orthophosphate (R02135, EC 3.1.3.100). Catalysed by ribosome biogenesis GTPase / thiamine phosphate phosphatase: Fluta_2315.
- Thiamin diphosphate => Thiamin monophosphate. Thiamin diphosphate + H2O <=> Thiamin monophosphate + Orthophosphate (R00615, EC 3.6.1.-). Catalysed by ribosome biogenesis GTPase / thiamine phosphate phosphatase: Fluta_2315.
- Thiamin diphosphate => Thiamin triphosphate. Thiamin diphosphate + ADP <=> Thiamin triphosphate + AMP (R11319, EC 2.7.4.3). Catalysed by adenylate kinase: Fluta_2028, Fluta_3973.
- D-Glyceraldehyde 3-phosphate + Pyruvate => 1-Deoxy-D-xylulose 5-phosphate. Pyruvate + D-Glyceraldehyde 3-phosphate <=> 1-Deoxy-D-xylulose 5-phosphate + CO2 (R05636, EC 2.2.1.7). Catalysed by 1-deoxy-D-xylulose-5-phosphate synthase: Fluta_1768.
- [Enzyme]-cysteine + L-Cysteine => [Enzyme]-S-sulfanylcysteine. [Enzyme]-cysteine + L-Cysteine <=> [Enzyme]-S-sulfanylcysteine + L-Alanine (R07460, EC 2.8.1.7). Catalysed by cysteine desulfurase: Fluta_2862.

Name of this pathway: Thiamine metabolism - Fluviicola taffensis
KEGG pathway fte00730
Class: Metabolism > Metabolism of cofactors and vitamins
